Aminobenzoate degradation - Deinococcus grandis
KEGG pathway dga00627
Organism: Deinococcus grandis (Prokaryotes > Bacteria > Deinococcota > Deinococcus)
Projected from a reference pathway through KEGG orthologs, so not all of it need apply to this organism.
Class: Metabolism > Xenobiotics biodegradation and metabolism

Reactions:
  Benzoyl phosphate => Benzoate. Benzoyl phosphate + H2O <=> Benzoate + Orthophosphate (R01421, EC 3.6.1.7). Catalysed by acylphosphatase: acyP (DEGR_19560).
  Phenol => 4-Hydroxybenzoate. 4-Hydroxybenzoate <=> Phenol + CO2 (R01238, EC 4.1.1.61). Catalysed by flavin prenyltransferase: ubiX (DEGR_31180).
  Benzamide => Benzoate. Benzamide + H2O <=> Benzoate + Ammonia (R05590, EC 3.5.1.4). Catalysed by amidase: DEGR_16170.
